Organism: Petunia axillaris
Source: PlantRegMap (part 2 of 2)
Method: promoter scan with the factor's binding motif, no further support

Genes with the motif in their promoter, continued:
Peaxi162Scf00257g00046, Peaxi162Scf01242g00009, Peaxi162Scf00016g01032, Peaxi162Scf00237g00005, Peaxi162Scf00679g00411, Peaxi162Scf00753g00012, Peaxi162Scf00110g01214, Peaxi162Scf00104g01210, Peaxi162Scf00415g00213, Peaxi162Scf00815g00348, Peaxi162Scf00477g00055, Peaxi162Scf00065g00077, Peaxi162Scf00549g00315, Peaxi162Scf00884g00023, Peaxi162Scf00194g01048, Peaxi162Scf01012g00018, Peaxi162Scf00417g01337, Peaxi162Scf00019g02120, Peaxi162Scf01890g00002, Peaxi162Scf00147g00038, Peaxi162Scf00944g00011, Peaxi162Scf00434g00052, Peaxi162Scf00205g01127, Peaxi162Scf00413g00088, Peaxi162Scf00001g00582,
Peaxi162Scf00074g01737, Peaxi162Scf00462g00044, Peaxi162Scf00026g00288, Peaxi162Scf01276g00037, Peaxi162Scf00587g00036, Peaxi162Scf00062g00616, Peaxi162Scf00390g00086, Peaxi162Scf00037g00237, Peaxi162Scf00447g00114, Peaxi162Scf00085g00045, Peaxi162Scf00179g00119, Peaxi162Scf12724g00014, Peaxi162Scf00328g00129, Peaxi162Scf00870g00003, Peaxi162Scf00490g00019, Peaxi162Scf00689g00564, Peaxi162Scf00017g02211, Peaxi162Scf00635g00714, Peaxi162Scf00066g00134, Peaxi162Scf00080g01212, Peaxi162Scf01343g00112, Peaxi162Scf01108g00012, Peaxi162Scf48856t00001, Peaxi162Scf00802g00014, Peaxi162Scf00121g02441,
Peaxi162Scf00591g00511, Peaxi162Scf00706g00124, Peaxi162Scf00647g00216, Peaxi162Scf00367g00092, Peaxi162Scf00153g01842, Peaxi162Scf00051g00105, Peaxi162Scf00025g00153, Peaxi162Scf00011g00941, Peaxi162Scf00047g01034, Peaxi162Scf00074g01735, Peaxi162Scf00351g00327, Peaxi162Scf00175g00125, Peaxi162Scf00159g00824, Peaxi162Scf00194g00015, Peaxi162Scf01375g00012, Peaxi162Scf00247g01011, Peaxi162Scf00848g00015, Peaxi162Scf00021g00046, Peaxi162Scf00594g00311, Peaxi162Scf00010g00517, Peaxi162Scf00078g01124, Peaxi162Scf00075g01320, Peaxi162Scf00074g00056, Peaxi162Scf00384g00211, Peaxi162Scf01415g00032,
Peaxi162Scf00434g00616, Peaxi162Scf00165g01519, Peaxi162Scf00848t00001, Peaxi162Scf01058g00012, Peaxi162Scf00102g01343, Peaxi162Scf00027g00311, Peaxi162Scf00347g00071, Peaxi162Scf00001g34002, Peaxi162Scf00209g00937, Peaxi162Scf00813g00119, Peaxi162Scf00011g00636, Peaxi162Scf00209g00516, Peaxi162Scf00016g00832, Peaxi162Scf00525g00411, Peaxi162Scf00038g01525, Peaxi162Scf00218g00714, Peaxi162Scf00377g00210, Peaxi162Scf00732g00142, Peaxi162Scf00020g00718, Peaxi162Scf00499g00043, Peaxi162Scf00229g01114, Peaxi162Scf00015g00639, Peaxi162Scf00111g01475, Peaxi162Scf00481g00330, Peaxi162Scf00952g00110,
Peaxi162Scf00246g01118, Peaxi162Scf00286t00002, Peaxi162Scf01021g00126, Peaxi162Scf00027g02110, Peaxi162Scf00388g01015, Peaxi162Scf00021g01519, Peaxi162Scf00001g10213, Peaxi162Scf00226g00002, Peaxi162Scf00589g00320, Peaxi162Scf00066g00613, Peaxi162Scf00052g01813, Peaxi162Scf01216g00064, Peaxi162Scf00004g00092, Peaxi162Scf00711g00013, Peaxi162Scf00175g00320, Peaxi162Scf00550g00052, Peaxi162Scf00234g00513, Peaxi162Scf00375g00618, Peaxi162Scf01150g00022, Peaxi162Scf00066g01936, Peaxi162Scf00372g00719, Peaxi162Scf00080g01411, Peaxi162Scf00207g00103, Peaxi162Scf00596g00081, Peaxi162Scf00444g00118,
Peaxi162Scf00128g00930, Peaxi162Scf00259g00104, Peaxi162Scf00370g00066, Peaxi162Scf00665g00146, Peaxi162Scf00626g00614, Peaxi162Scf00420g00560, Peaxi162Scf00080g00520, Peaxi162Scf00523g00013, Peaxi162Scf00992g00027, Peaxi162Scf00274g00082, Peaxi162Scf00953g00032, Peaxi162Scf00409g00033, Peaxi162Scf00643g00660, Peaxi162Scf00445g00068, Peaxi162Scf00359g10124, Peaxi162Scf01216g00039, Peaxi162Scf00684g00565, Peaxi162Scf00325g00004, Peaxi162Scf00017g02338, Peaxi162Scf00346g00112, Peaxi162Scf00088g01011, Peaxi162Scf01172g00034, Peaxi162Scf00003g02445, Peaxi162Scf00949g00112, Peaxi162Scf00076g00615,
Peaxi162Scf00383g00092, Peaxi162Scf00016g00288, Peaxi162Scf00301g00615, Peaxi162Scf00045g01447, Peaxi162Scf00564g00517, Peaxi162Scf00321g00008, Peaxi162Scf00149g00222, Peaxi162Scf00831g00213, Peaxi162Scf00474g00732, Peaxi162Scf00045g00192, Peaxi162Scf00338g00523, Peaxi162Scf00831g00037, Peaxi162Scf00020t00171, Peaxi162Scf00789g00530, Peaxi162Scf00368g00115, Peaxi162Scf00424g00009, Peaxi162Scf00915g00029, Peaxi162Scf00266g00081, Peaxi162Scf00904g00464, Peaxi162Scf00597g00826, Peaxi162Scf00526g00069, Peaxi162Scf00247g00012, Peaxi162Scf00897g00210, Peaxi162Scf01073g00116, Peaxi162Scf01060g00011,
Peaxi162Scf00074g01720, Peaxi162Scf00608g00008, Peaxi162Scf00444g00236, Peaxi162Scf00783g00321, Peaxi162Scf00036g01918, Peaxi162Scf00177g00124, Peaxi162Scf00194g01055, Peaxi162Scf00282g00062, Peaxi162Scf00673g00025, Peaxi162Scf00525g00025, Peaxi162Scf00235g00064, Peaxi162Scf00664g00033, Peaxi162Scf00050g00628, Peaxi162Scf00211g00232, Peaxi162Scf00061g00915, Peaxi162Scf00001g00402, Peaxi162Scf00323g00616, Peaxi162Scf00195g00099, Peaxi162Scf00128g01139, Peaxi162Scf00019g00184, Peaxi162Scf00025g02821, Peaxi162Scf00214g01313, Peaxi162Scf00553g00033, Peaxi162Scf00079g00194, Peaxi162Scf00017g00319,
Peaxi162Scf00064g00099, Peaxi162Scf01010g00010, Peaxi162Scf00776g00033, Peaxi162Scf00059g00016, Peaxi162Scf00137g00173, Peaxi162Scf00338g00627, Peaxi162Scf03393g00018, Peaxi162Scf00662g00021, Peaxi162Scf00683g00016, Peaxi162Scf01204g00126, Peaxi162Scf00038g00222, Peaxi162Scf00420g00234, Peaxi162Scf00423g00816, Peaxi162Scf01034g00011, Peaxi162Scf00318g00323, Peaxi162Scf00000g02515, Peaxi162Scf00247g00614, Peaxi162Scf00139g00126, Peaxi162Scf00938t00012, Peaxi162Scf00312g00310, Peaxi162Scf00566g00218, Peaxi162Scf00290g00816, Peaxi162Scf00673g00021, Peaxi162Scf00363g00614, Peaxi162Scf00096g01526,
Peaxi162Scf00346g00411, Peaxi162Scf01313g00027, Peaxi162Scf00128g00454, Peaxi162Scf00298g00054, Peaxi162Scf00469g00034, Peaxi162Scf00689g00342, Peaxi162Scf01571g00003, Peaxi162Scf00802g00122, Peaxi162Scf00043g02713, Peaxi162Scf00054g01110, Peaxi162Scf00128g01033, Peaxi162Scf01026g00243, Peaxi162Scf00439g00072, Peaxi162Scf00091g00516, Peaxi162Scf00160g01745, Peaxi162Scf00101g00099, Peaxi162Scf00663g00010, Peaxi162Scf00065g00002, Peaxi162Scf00160g01521, Peaxi162Scf00024g01820, Peaxi162Scf00238g01417, Peaxi162Scf00088g00156, Peaxi162Scf00154g00133, Peaxi162Scf00751g00044, Peaxi162Scf00688g00362,
Peaxi162Scf00003g00306, Peaxi162Scf01108g00032, Peaxi162Scf00583g00227, Peaxi162Scf00338g00218, Peaxi162Scf00092g01019, Peaxi162Scf00592g00451, Peaxi162Scf00011g01642, Peaxi162Scf00890g00113, Peaxi162Scf00121g00617, Peaxi162Scf00109g00411, Peaxi162Scf00038g02436, Peaxi162Scf00154g00814, Peaxi162Scf00322g01516, Peaxi162Scf00809g00418, Peaxi162Scf00033g00076, Peaxi162Scf00099g00191, Peaxi162Scf00803g00218, Peaxi162Scf01161g00322, Peaxi162Scf00001g00452, Peaxi162Scf00169g00159, Peaxi162Scf00059g00919, Peaxi162Scf00020g00025, Peaxi162Scf00126g00141, Peaxi162Scf00745g00846, Peaxi162Scf00047g01312,
Peaxi162Scf01168g00117, Peaxi162Scf00005g05112, Peaxi162Scf00770g00115, Peaxi162Scf11517g00001, Peaxi162Scf01159g00229, Peaxi162Scf00130g00831, Peaxi162Scf00016g02127, Peaxi162Scf00064g00024, Peaxi162Scf00342g01215, Peaxi162Scf00121g00414, Peaxi162Scf00158g00095, Peaxi162Scf00000g00214, Peaxi162Scf00925g00033, Peaxi162Scf00089g00023, Peaxi162Scf00017g03286, Peaxi162Scf00102g01644, Peaxi162Scf00721g00044, Peaxi162Scf00088g01023, Peaxi162Scf00074g00092, Peaxi162Scf00001g00252, Peaxi162Scf00029g02519, Peaxi162Scf00314g00235, Peaxi162Scf00084g00062, Peaxi162Scf00290g00062, Peaxi162Scf00253g00036,
Peaxi162Scf00825g00122, Peaxi162Scf00128g01130, Peaxi162Scf01533g00007, Peaxi162Scf00170g00822, Peaxi162Scf00410g00019, Peaxi162Scf00247g00049, Peaxi162Scf00074g00821, Peaxi162Scf00304g00831, Peaxi162Scf00092g01117, Peaxi162Scf00086g00432, Peaxi162Scf00547g00081, Peaxi162Scf00235g00418, Peaxi162Scf00237g01412, Peaxi162Scf00251g01217, Peaxi162Scf01622g00011, Peaxi162Scf00232g00076, Peaxi162Scf00404g00221, Peaxi162Scf00128g01777, Peaxi162Scf00006g00249, Peaxi162Scf00209g00021, Peaxi162Scf00199g00923, Peaxi162Scf00178g00615, Peaxi162Scf00931g00022, Peaxi162Scf00136g01811, Peaxi162Scf00770g00028,
Peaxi162Scf01022g00322, Peaxi162Scf00377g00830, Peaxi162Scf00198g00124, Peaxi162Scf00397g00424, Peaxi162Scf00164g00010, Peaxi162Scf00151g00815, Peaxi162Scf00475g00024, Peaxi162Scf00788g00033, Peaxi162Scf00012g02522, Peaxi162Scf00626g00616, Peaxi162Scf00342g00025, Peaxi162Scf00224g00118, Peaxi162Scf00361g00712, Peaxi162Scf00673g00111, Peaxi162Scf00111g00823, Peaxi162Scf00428g00814, Peaxi162Scf00192g00414, Peaxi162Scf00367g00519, Peaxi162Scf00300g00064, Peaxi162Scf00073g00133, Peaxi162Scf00051g00621, Peaxi162Scf00268g01017, Peaxi162Scf00234g00063, Peaxi162Scf00362g00832, Peaxi162Scf00062g00716,
Peaxi162Scf00178g00067, Peaxi162Scf00810g00008, Peaxi162Scf00360g00813, Peaxi162Scf00915g00122, Peaxi162Scf00580g00016, Peaxi162Scf00048g00171, Peaxi162Scf00017g00614, Peaxi162Scf00385g00411, Peaxi162Scf00740g00331, Peaxi162Scf00011g00138, Peaxi162Scf01058g00153, Peaxi162Scf00747g00310, Peaxi162Scf00205g00928, Peaxi162Scf00062g00921, Peaxi162Scf00263g00083, Peaxi162Scf00253g00725, Peaxi162Scf00357g00065, Peaxi162Scf00231g00251, Peaxi162Scf00254g00041, Peaxi162Scf00177g00218, Peaxi162Scf00225g00143, Peaxi162Scf01012g00121, Peaxi162Scf00180g00029, Peaxi162Scf00431g00619, Peaxi162Scf00938g00118,
Peaxi162Scf01260g00117, Peaxi162Scf00026g00187, Peaxi162Scf00385g00520, Peaxi162Scf00296g00116, Peaxi162Scf00005g04013, Peaxi162Scf00282g00338, Peaxi162Scf00740g00562, Peaxi162Scf00087g00128, Peaxi162Scf00064g01130, Peaxi162Scf00231g00029, Peaxi162Scf00154g00517, Peaxi162Scf00531g00038, Peaxi162Scf00641g00318, Peaxi162Scf00442g00029, Peaxi162Scf00103g00097, Peaxi162Scf00003g03027, Peaxi162Scf00119g01015, Peaxi162Scf00820g00016, Peaxi162Scf00082g01311, Peaxi162Scf00833g00001, Peaxi162Scf01399g00018, Peaxi162Scf00548g00066, Peaxi162Scf00268g01431, Peaxi162Scf00062g00166, Peaxi162Scf00184g00013,
Peaxi162Scf00247g00314, Peaxi162Scf00439g00049, Peaxi162Scf00252g00221, Peaxi162Scf00210g00153, Peaxi162Scf00171g00618, Peaxi162Scf01312g00057, Peaxi162Scf00680g00628, Peaxi162Scf00171g00431, Peaxi162Scf00071g00088, Peaxi162Scf00122g01413, Peaxi162Scf00422g00510, Peaxi162Scf00270g00422, Peaxi162Scf00483g00027, Peaxi162Scf00006g00525, Peaxi162Scf00139g01315, Peaxi162Scf00160g00069, Peaxi162Scf00516g00432, Peaxi162Scf00738g00214, Peaxi162Scf01013g00127, Peaxi162Scf00875g00037, Peaxi162Scf00047g00141, Peaxi162Scf00568g00417, Peaxi162Scf00886g00026, Peaxi162Scf00015g00839, Peaxi162Scf00404g00061,
Peaxi162Scf00691g00312, Peaxi162Scf00275g00114, Peaxi162Scf00645g00018, Peaxi162Scf00314g00720, Peaxi162Scf01087g00127, Peaxi162Scf00486g00310, Peaxi162Scf00209g00130, Peaxi162Scf00271g00832, Peaxi162Scf00268g00069, Peaxi162Scf00253g00142, Peaxi162Scf00337g00039, Peaxi162Scf01280g00024, Peaxi162Scf00310g00525, Peaxi162Scf00074g00543, Peaxi162Scf00553g00538, Peaxi162Scf00457g00052, Peaxi162Scf00386g00311, Peaxi162Scf00295g00014, Peaxi162Scf00254g00512, Peaxi162Scf00848g00317, Peaxi162Scf00576g00014, Peaxi162Scf00066g00168, Peaxi162Scf00114g00812, Peaxi162Scf00192g00719, Peaxi162Scf00038g00918,
Peaxi162Scf01162t00031, Peaxi162Scf00089g00334, Peaxi162Scf00714g00617, Peaxi162Scf00102g01433, Peaxi162Scf00365g00413, Peaxi162Scf00266g00098, Peaxi162Scf00002g00093, Peaxi162Scf00041g00229, Peaxi162Scf00130g00519, Peaxi162Scf00643g00645, Peaxi162Scf00038g02644, Peaxi162Scf00362g00960, Peaxi162Scf00026g00297, Peaxi162Scf00045g02430, Peaxi162Scf00366g00029, Peaxi162Scf00064g01133, Peaxi162Scf00809g00002, Peaxi162Scf00263g00229, Peaxi162Scf00780g00014, Peaxi162Scf00944g00149, Peaxi162Scf00515g00128, Peaxi162Scf01569g00002, Peaxi162Scf01039g00135, Peaxi162Scf00444g00439, Peaxi162Scf00057g02525,
Peaxi162Scf00469g00312, Peaxi162Scf00192g00046, Peaxi162Scf00145g00117, Peaxi162Scf00450g00514, Peaxi162Scf01184g00135, Peaxi162Scf00363g00323, Peaxi162Scf00152g01342, Peaxi162Scf00353g00735, Peaxi162Scf00060g00511, Peaxi162Scf00182g00009, Peaxi162Scf00254g00012, Peaxi162Scf00394g00716, Peaxi162Scf00498g00131, Peaxi162Scf00016g03464, Peaxi162Scf00877g00126, Peaxi162Scf00438g00624, Peaxi162Scf00437g00326, Peaxi162Scf00025g02015, Peaxi162Scf00011g00359, Peaxi162Scf00105g01427, Peaxi162Scf00135g00149, Peaxi162Scf00041g00434, Peaxi162Scf00479g00009, Peaxi162Scf00259g00126, Peaxi162Scf00065g01533,
Peaxi162Scf00115g01225, Peaxi162Scf00788g00013, Peaxi162Scf00451g00217, Peaxi162Scf00156g00214, Peaxi162Scf01141g00035, Peaxi162Scf00183g00711, Peaxi162Scf00329g00933, Peaxi162Scf00175g00036, Peaxi162Scf00700g00055, Peaxi162Scf00013g00122, Peaxi162Scf00804g00008, Peaxi162Scf00205g01217, Peaxi162Scf00347g00821, Peaxi162Scf00652g00018, Peaxi162Scf00013g00253, Peaxi162Scf00543g00022, Peaxi162Scf00329g00938, Peaxi162Scf00126g01127, Peaxi162Scf01294g00118, Peaxi162Scf01089g10011, Peaxi162Scf00285g00226, Peaxi162Scf00074g01024, Peaxi162Scf00050g00131, Peaxi162Scf00004g00318, Peaxi162Scf00008g03911,
Peaxi162Scf00192g00721, Peaxi162Scf00056g00123, Peaxi162Scf00007g01226, Peaxi162Scf00167g01124, Peaxi162Scf00224g00216, Peaxi162Scf00102g01140, Peaxi162Scf01312g00009, Peaxi162Scf00136g00006, Peaxi162Scf00003t00273, Peaxi162Scf00014g00127, Peaxi162Scf00897g00015, Peaxi162Scf00981g00420, Peaxi162Scf00638g00419, Peaxi162Scf00089g00635, Peaxi162Scf00708g00211, Peaxi162Scf00071g00918, Peaxi162Scf00818g00014, Peaxi162Scf00336g00087, Peaxi162Scf00450g00613, Peaxi162Scf00020g00814, Peaxi162Scf00088g00125, Peaxi162Scf00332g00773, Peaxi162Scf00314g00229, Peaxi162Scf00244g01119, Peaxi162Scf00172g00092,
Peaxi162Scf00351g00051, Peaxi162Scf00535g00717, Peaxi162Scf00005g04713, Peaxi162Scf00084g00314, Peaxi162Scf00100g00017, Peaxi162Scf00342t00057, Peaxi162Scf01725g00008, Peaxi162Scf00192g01212, Peaxi162Scf00007g00811, Peaxi162Scf00036g00710, Peaxi162Scf01029g00016, Peaxi162Scf00437g00635, Peaxi162Scf00440g00111, Peaxi162Scf00017g02914, Peaxi162Scf00074g01528, Peaxi162Scf00038g01742, Peaxi162Scf00103g00144, Peaxi162Scf00783g00122, Peaxi162Scf00205g00925, Peaxi162Scf00362g01176, Peaxi162Scf00380g00314, Peaxi162Scf00173g00611, Peaxi162Scf77215t00001, Peaxi162Scf00329g00212, Peaxi162Scf00444g00008,
Peaxi162Scf00357g00114, Peaxi162Scf00314g00838, Peaxi162Scf00128g00937, Peaxi162Scf00004g00237, Peaxi162Scf00389g00071, Peaxi162Scf00786g00324, Peaxi162Scf00779g00412, Peaxi162Scf00310g00615, Peaxi162Scf00559g00315, Peaxi162Scf00437g00320, Peaxi162Scf00094g01810, Peaxi162Scf00244g00112, Peaxi162Scf00147t00181, Peaxi162Scf00020g00184, Peaxi162Scf00148g00088, Peaxi162Scf00688g00024, Peaxi162Scf00684g00122, Peaxi162Scf00177g00417, Peaxi162Scf00158g00123, Peaxi162Scf00569g00315, Peaxi162Scf00056g00015, Peaxi162Scf00450g00875, Peaxi162Scf00194g00220, Peaxi162Scf00329g00939, Peaxi162Scf00451g00014,
Peaxi162Scf00965g00013, Peaxi162Scf00015g02410, Peaxi162Scf00095g00034, Peaxi162Scf00152g01429, Peaxi162Scf00012g00336, Peaxi162Scf00205g00924, Peaxi162Scf00310g00517, Peaxi162Scf00021g00108, Peaxi162Scf00683g10026, Peaxi162Scf00169g01812, Peaxi162Scf00154g00425, Peaxi162Scf00011g01628, Peaxi162Scf00017g03254, Peaxi162Scf00273g01016, Peaxi162Scf01240g00006, Peaxi162Scf00101g00813, Peaxi162Scf00038g01624, Peaxi162Scf00102g01431, Peaxi162Scf00254g00215, Peaxi162Scf00065g01522, Peaxi162Scf00112g01217, Peaxi162Scf00078g00422, Peaxi162Scf00699g00520, Peaxi162Scf00601g00007, Peaxi162Scf00171g00094,
Peaxi162Scf00139g01321, Peaxi162Scf00766g00210, Peaxi162Scf01254g00031, Peaxi162Scf00604g00005, Peaxi162Scf00011g00744, Peaxi162Scf00175g00431, Peaxi162Scf00425g00088, Peaxi162Scf00150g00711, Peaxi162Scf00618g00632, Peaxi162Scf00102g01844, Peaxi162Scf00282g00137, Peaxi162Scf00389g00942, Peaxi162Scf00350g00058, Peaxi162Scf00108g00412, Peaxi162Scf00097g01013, Peaxi162Scf00362g00256, Peaxi162Scf00398g00720, Peaxi162Scf00815g00116, Peaxi162Scf00011g01832, Peaxi162Scf00365g00618, Peaxi162Scf00398g00018, Peaxi162Scf00211g00111, Peaxi162Scf00159g01112, Peaxi162Scf00045g00024, Peaxi162Scf00258g00923,
Peaxi162Scf00515g00222, Peaxi162Scf00739g00001, Peaxi162Scf00398g00717, Peaxi162Scf00332g00629, Peaxi162Scf00038g02542, Peaxi162Scf00618g00629, Peaxi162Scf00173g00511, Peaxi162Scf00972g00036, Peaxi162Scf00065g00041, Peaxi162Scf00465g00820, Peaxi162Scf00016g00732, Peaxi162Scf01022g00330, Peaxi162Scf00314g00335, Peaxi162Scf00010g00374, Peaxi162Scf00381g01013, Peaxi162Scf00531g00327, Peaxi162Scf00160g00719, Peaxi162Scf00342t00516, Peaxi162Scf00604g00018, Peaxi162Scf00320g00053, Peaxi162Scf00066g00072, Peaxi162Scf00463g00017, Peaxi162Scf00006g00507, Peaxi162Scf00001g00525, Peaxi162Scf00003g01343,
Peaxi162Scf00390g00821, Peaxi162Scf00608g00319, Peaxi162Scf09064g00003, Peaxi162Scf00016g00114, Peaxi162Scf00481g00052, Peaxi162Scf00376g00210, Peaxi162Scf01391g00216, Peaxi162Scf01514g00022, Peaxi162Scf00929g00412, Peaxi162Scf00185g01125, Peaxi162Scf00037g00333, Peaxi162Scf00745g00819, Peaxi162Scf00342t00530, Peaxi162Scf00540g00128, Peaxi162Scf00462g00071, Peaxi162Scf01073g00115, Peaxi162Scf00209g00714, Peaxi162Scf01012g00011, Peaxi162Scf00015g02810, Peaxi162Scf00576g00120, Peaxi162Scf01006g00315, Peaxi162Scf00013g00007, Peaxi162Scf00177g00065, Peaxi162Scf00342t00046, Peaxi162Scf00566g00219,
Peaxi162Scf00376g00211, Peaxi162Scf00347g00020, Peaxi162Scf00024g01424, Peaxi162Scf00522g00115, Peaxi162Scf00039g00141, Peaxi162Scf00045g00131, Peaxi162Scf00096g00084, Peaxi162Scf00205g00072, Peaxi162Scf01141g00126, Peaxi162Scf00009g00082, Peaxi162Scf00174g00101, Peaxi162Scf01242g00022, Peaxi162Scf00000g02517, Peaxi162Scf00320g00123, Peaxi162Scf01826g00015, Peaxi162Scf00441g00216, Peaxi162Scf00207g01631, Peaxi162Scf00498g00727, Peaxi162Scf01026g00257, Peaxi162Scf00120g00721, Peaxi162Scf00047g00243, Peaxi162Scf00581g00021, Peaxi162Scf00299g00636, Peaxi162Scf00920g00012, Peaxi162Scf00282g00128,
Peaxi162Scf01487g00004, Peaxi162Scf00016g03341, Peaxi162Scf00450g00125, Peaxi162Scf00558g00317, Peaxi162Scf00647g00325, Peaxi162Scf00883g00019, Peaxi162Scf00192g00920, Peaxi162Scf00050g01612, Peaxi162Scf00083g01924, Peaxi162Scf00011g00271, Peaxi162Scf00157g00065, Peaxi162Scf00406g00316, Peaxi162Scf00086g01511, Peaxi162Scf00327g00138, Peaxi162Scf00102g00927, Peaxi162Scf00025g00263, Peaxi162Scf00825g00235, Peaxi162Scf00540g00616, Peaxi162Scf00395g00717, Peaxi162Scf00620g00814, Peaxi162Scf00231g01017, Peaxi162Scf00047g00633, Peaxi162Scf01069g10012, Peaxi162Scf00197g00052, Peaxi162Scf00191g00093,
Peaxi162Scf00391g00732, Peaxi162Scf00075g01928, Peaxi162Scf00388g00011, Peaxi162Scf00299g00546, Peaxi162Scf00937g00328, Peaxi162Scf00116g00113, Peaxi162Scf00284g00082, Peaxi162Scf00901g00045, Peaxi162Scf00378g00813, Peaxi162Scf01270g00126, Peaxi162Scf00286g00338, Peaxi162Scf00013g01122, Peaxi162Scf00539g00006, Peaxi162Scf00346g00315, Peaxi162Scf00309g00013, Peaxi162Scf00218g00013, Peaxi162Scf00406g00025, Peaxi162Scf00585g00061, Peaxi162Scf00254g00712, Peaxi162Scf00009g00162, Peaxi162Scf00032g00152, Peaxi162Scf00102g00521, Peaxi162Scf00065g01531, Peaxi162Scf00185g00816, Peaxi162Scf00627g00008,
Peaxi162Scf00036g00225, Peaxi162Scf00207g01547, Peaxi162Scf00086g00919, Peaxi162Scf00744g00019, Peaxi162Scf00036g01621, Peaxi162Scf01161t00031, Peaxi162Scf00390g00124, Peaxi162Scf00066g00164, Peaxi162Scf00469g00533, Peaxi162Scf00439g00084, Peaxi162Scf00224g10118, Peaxi162Scf00531g00325, Peaxi162Scf00029g00152, Peaxi162Scf00007g00033, Peaxi162Scf00546g00021, Peaxi162Scf00029g02523, Peaxi162Scf00029g03213, Peaxi162Scf00092g01013, Peaxi162Scf00171g00619, Peaxi162Scf00842g00430, Peaxi162Scf00535g00046, Peaxi162Scf00538g00314, Peaxi162Scf00007g00287, Peaxi162Scf00189g00510, Peaxi162Scf00463g00215,
Peaxi162Scf00074g00146, Peaxi162Scf00398g00615, Peaxi162Scf00263g00033, Peaxi162Scf00360g00103, Peaxi162Scf00160g01112, Peaxi162Scf00135g00213, Peaxi162Scf00012g01926, Peaxi162Scf00045g00722, Peaxi162Scf00062g00201, Peaxi162Scf00474g00018, Peaxi162Scf00845g00224, Peaxi162Scf00095g00525, Peaxi162Scf00717g00001, Peaxi162Scf00623g00518, Peaxi162Scf00877g00021, Peaxi162Scf00439g00063, Peaxi162Scf00912g00144, Peaxi162Scf00306g00082, Peaxi162Scf00166g00643, Peaxi162Scf00197g00045, Peaxi162Scf01424g00013, Peaxi162Scf01064g00259, Peaxi162Scf00076g01048, Peaxi162Scf00020g02131, Peaxi162Scf00038g00014,
Peaxi162Scf00017g00227, Peaxi162Scf00302g00311, Peaxi162Scf00456t00002, Peaxi162Scf00189g00129, Peaxi162Scf00123g01014, Peaxi162Scf00127g00166, Peaxi162Scf00224g00513, Peaxi162Scf00450g00868, Peaxi162Scf00351g00322, Peaxi162Scf00003g03942, Peaxi162Scf00058g02410, Peaxi162Scf00194g00519, Peaxi162Scf01216g00070, Peaxi162Scf01070g00124, Peaxi162Scf00009g00195, Peaxi162Scf00328g00022, Peaxi162Scf00580g00110, Peaxi162Scf00663g00320, Peaxi162Scf00083g00033, Peaxi162Scf00049g02410, Peaxi162Scf00075g01235, Peaxi162Scf00047g00239, Peaxi162Scf00295g00075, Peaxi162Scf01419g00003, Peaxi162Scf00019g00033,
Peaxi162Scf00021g00524, Peaxi162Scf00423g00727, Peaxi162Scf00263g01019, Peaxi162Scf00254g00421, Peaxi162Scf00580g00419, Peaxi162Scf00074g00082, Peaxi162Scf00330g00719, Peaxi162Scf00048g00166, Peaxi162Scf00527g00718, Peaxi162Scf00596g00615, Peaxi162Scf01056g00029, Peaxi162Scf00071g01413, Peaxi162Scf00111g00008, Peaxi162Scf00401g00324, Peaxi162Scf00183g00717, Peaxi162Scf00476g00039, Peaxi162Scf00535g00733, Peaxi162Scf00612g00019, Peaxi162Scf00074g00630, Peaxi162Scf00755g00012, Peaxi162Scf00078g00824, Peaxi162Scf00029g00007, Peaxi162Scf00114g00035, Peaxi162Scf00136g01810, Peaxi162Scf00550g00549,
Peaxi162Scf00038g01028, Peaxi162Scf00721g00003, Peaxi162Scf00076g00227, Peaxi162Scf00141g00339, Peaxi162Scf00021g01312, Peaxi162Scf01205g00180, Peaxi162Scf00760g00025, Peaxi162Scf00431t00031, Peaxi162Scf00752g00310, Peaxi162Scf00651g00114, Peaxi162Scf00051g01410, Peaxi162Scf00732g00028, Peaxi162Scf01393g00015, Peaxi162Scf00197g00046, Peaxi162Scf00141g01427, Peaxi162Scf00038g00176, Peaxi162Scf00016g00047, Peaxi162Scf00050g02225, Peaxi162Scf01242g00122, Peaxi162Scf00452g00834, Peaxi162Scf00146g00068, Peaxi162Scf00740g00543, Peaxi162Scf00073g02342, Peaxi162Scf00002g02715, Peaxi162Scf00045g02127,
Peaxi162Scf00218g00178, Peaxi162Scf00038g02335, Peaxi162Scf00504g00017, Peaxi162Scf00083g00204, Peaxi162Scf00192g01018, Peaxi162Scf00130g01210, Peaxi162Scf00112g01717, Peaxi162Scf01026g00217, Peaxi162Scf00684g00227, Peaxi162Scf00032g00007, Peaxi162Scf00095g00610, Peaxi162Scf00328g00015, Peaxi162Scf00003g00013, Peaxi162Scf00188g00617, Peaxi162Scf00209g00948, Peaxi162Scf00288g01211, Peaxi162Scf00231g00328, Peaxi162Scf00643g00035, Peaxi162Scf00064g00064, Peaxi162Scf00253g01319, Peaxi162Scf00192g00836, Peaxi162Scf00227g00915, Peaxi162Scf00691g00518, Peaxi162Scf00195g00123, Peaxi162Scf00328g00127,
Peaxi162Scf00441g00218, Peaxi162Scf00480g00036, Peaxi162Scf00021g00238, Peaxi162Scf00038g01145, Peaxi162Scf00882g00024, Peaxi162Scf00163g00215, Peaxi162Scf00699g00323, Peaxi162Scf00064g00629, Peaxi162Scf00655g00122, Peaxi162Scf00062g00138, Peaxi162Scf01216g00030, Peaxi162Scf00828g00210, Peaxi162Scf00916g00135, Peaxi162Scf00589g00417, Peaxi162Scf00111g00222, Peaxi162Scf00016g02336, Peaxi162Scf00904g00119, Peaxi162Scf00067g00252, Peaxi162Scf01284g00021, Peaxi162Scf00344g01711, Peaxi162Scf00421g00122, Peaxi162Scf00940g00411, Peaxi162Scf00981g00421, Peaxi162Scf00249g00712, Peaxi162Scf00011g01123,
Peaxi162Scf00174g00056, Peaxi162Scf00179g00536, Peaxi162Scf00366g00032, Peaxi162Scf01164g00412, Peaxi162Scf00249g01214, Peaxi162Scf01149g00213, Peaxi162Scf00151g00820, Peaxi162Scf00314g00096, Peaxi162Scf00207g01035, Peaxi162Scf00528g00416, Peaxi162Scf00558g00218, Peaxi162Scf00916g00131, Peaxi162Scf01446g00004, Peaxi162Scf00076g00824, Peaxi162Scf00071g00316, Peaxi162Scf00030g02111, Peaxi162Scf00106g00004, Peaxi162Scf00959g00414, Peaxi162Scf00775g00022, Peaxi162Scf00232g00530, Peaxi162Scf01038g00005, Peaxi162Scf00194g00937, Peaxi162Scf01227g00007, Peaxi162Scf00020g00731, Peaxi162Scf00082g10217,
Peaxi162Scf00752g00054, Peaxi162Scf00284g01051, Peaxi162Scf01139g00002, Peaxi162Scf00037g00191, Peaxi162Scf00271g00833, Peaxi162Scf00284g00135, Peaxi162Scf00395g00118, Peaxi162Scf01310g00032, Peaxi162Scf00074g00005, Peaxi162Scf00890g00001, Peaxi162Scf01302g00033, Peaxi162Scf00146g00517, Peaxi162Scf00938t00013, Peaxi162Scf00793g00032, Peaxi162Scf00075g00617, Peaxi162Scf00019t00281, Peaxi162Scf01089g00016, Peaxi162Scf00975t00001, Peaxi162Scf00160g00418, Peaxi162Scf00174g00062, Peaxi162Scf00519g00314, Peaxi162Scf00929g00711, Peaxi162Scf00166g00641, Peaxi162Scf01242g00032, Peaxi162Scf00827g00032,
Peaxi162Scf01372g00023, Peaxi162Scf00173g00520, Peaxi162Scf00525g00821, Peaxi162Scf00126g01133, Peaxi162Scf00433g00412, Peaxi162Scf00683g00463, Peaxi162Scf00108g01317, Peaxi162Scf00015g00638, Peaxi162Scf00192g00720, Peaxi162Scf00818g00019, Peaxi162Scf00016g03243, Peaxi162Scf00583g00111, Peaxi162Scf00051g01514, Peaxi162Scf00003g04025, Peaxi162Scf00429g00211, Peaxi162Scf00284g00418, Peaxi162Scf00060g00438, Peaxi162Scf01400g00008, Peaxi162Scf00344g02023, Peaxi162Scf00652g00043, Peaxi162Scf00611g00017, Peaxi162Scf00475g00418, Peaxi162Scf01022g00325, Peaxi162Scf00103g00811, Peaxi162Scf00092g00414,
Peaxi162Scf00122g02013, Peaxi162Scf00488g00924, Peaxi162Scf00469g00138, Peaxi162Scf00013g00627, Peaxi162Scf00017g00044, Peaxi162Scf00620g00218, Peaxi162Scf00825g00123, Peaxi162Scf00753g00211, Peaxi162Scf00368g00039, Peaxi162Scf00020g02136, Peaxi162Scf00191g01212, Peaxi162Scf00897g00114, Peaxi162Scf00288g00045, Peaxi162Scf00445g00105, Peaxi162Scf00240g01429, Peaxi162Scf00145g01311, Peaxi162Scf00342g00121, Peaxi162Scf00467g00913, Peaxi162Scf00016g02249, Peaxi162Scf00055t00061, Peaxi162Scf00202g00089, Peaxi162Scf01160g00001, Peaxi162Scf00259g00213, Peaxi162Scf00475g00114, Peaxi162Scf00763g00212,
Peaxi162Scf00673g00434, Peaxi162Scf00036g00321, Peaxi162Scf00003g05391, Peaxi162Scf00166g00344, Peaxi162Scf01419g00004, Peaxi162Scf00636g00031, Peaxi162Scf00259g00710, Peaxi162Scf00403g00715, Peaxi162Scf00457g00054, Peaxi162Scf00786g00012, Peaxi162Scf00119g00829, Peaxi162Scf00462g00028, Peaxi162Scf00466g00710, Peaxi162Scf00097g02011, Peaxi162Scf00005g04417, Peaxi162Scf00235g00321, Peaxi162Scf00666g00008, Peaxi162Scf00177g00512, Peaxi162Scf00101g01522, Peaxi162Scf00423g00512, Peaxi162Scf00757g00421, Peaxi162Scf00002g05423, Peaxi162Scf00772t00021, Peaxi162Scf00003g00145, Peaxi162Scf00916g00217,
Peaxi162Scf00015g00135, Peaxi162Scf00174g00073, Peaxi162Scf00129g00742, Peaxi162Scf00333g00512, Peaxi162Scf00232g00045, Peaxi162Scf00145g00061, Peaxi162Scf00643g00664, Peaxi162Scf00451g00821, Peaxi162Scf00152g00711, Peaxi162Scf00007g00429, Peaxi162Scf00153g00057, Peaxi162Scf00673g00129, Peaxi162Scf00597g00516, Peaxi162Scf00116g00510, Peaxi162Scf00049g02513, Peaxi162Scf01181g00019, Peaxi162Scf00877g00009, Peaxi162Scf00946g00028, Peaxi162Scf00096g00826, Peaxi162Scf01189g00009, Peaxi162Scf00461g00116, Peaxi162Scf00108g00115, Peaxi162Scf00442g00526, Peaxi162Scf00014g01720, Peaxi162Scf00042g00096,
Peaxi162Scf00057g10141, Peaxi162Scf00044g01217, Peaxi162Scf00126g00126, Peaxi162Scf00451g00513, Peaxi162Scf00160g00521, Peaxi162Scf00091g00621, Peaxi162Scf00799g00516, Peaxi162Scf00342t00521, Peaxi162Scf00475g00712, Peaxi162Scf00828g00118, Peaxi162Scf00194g00630, Peaxi162Scf00314g00625, Peaxi162Scf00132g00062, Peaxi162Scf00017g00315, Peaxi162Scf00089g01230, Peaxi162Scf00601t00001, Peaxi162Scf00015g00942, Peaxi162Scf01231g00215, Peaxi162Scf00894g00027, Peaxi162Scf00207g01134, Peaxi162Scf00209g00943, Peaxi162Scf01100g00012, Peaxi162Scf00569g00116, Peaxi162Scf00345g00619, Peaxi162Scf00129g00735,
Peaxi162Scf00015g01034, Peaxi162Scf00065g01511, Peaxi162Scf01013g00226, Peaxi162Scf00010g00344, Peaxi162Scf00368g00024, Peaxi162Scf00017g02823, Peaxi162Scf01021g00118, Peaxi162Scf00832g10019, Peaxi162Scf00439g00092, Peaxi162Scf00186g01312, Peaxi162Scf00207g01546, Peaxi162Scf00089g01026, Peaxi162Scf00722g00210, Peaxi162Scf00009g01816, Peaxi162Scf00038g01151, Peaxi162Scf40203g00005, Peaxi162Scf00527g00311, Peaxi162Scf00570g00117, Peaxi162Scf00146g01316, Peaxi162Scf00224g00218, Peaxi162Scf00747g00122, Peaxi162Scf00160g00835, Peaxi162Scf00015g02110, Peaxi162Scf00378g00417, Peaxi162Scf00194g00625,
Peaxi162Scf00976g00023, Peaxi162Scf00205g00919, Peaxi162Scf00066g00212, Peaxi162Scf00171g00421, Peaxi162Scf00258g00123, Peaxi162Scf01305g00039, Peaxi162Scf00171g00243, Peaxi162Scf00224g00034, Peaxi162Scf00083g00914, Peaxi162Scf00003g00367, Peaxi162Scf00101g00114, Peaxi162Scf00789g00533, Peaxi162Scf00795t00021, Peaxi162Scf00900g00110, Peaxi162Scf01039g00019, Peaxi162Scf00027g02616, Peaxi162Scf00445g00073, Peaxi162Scf00261g00047, Peaxi162Scf00152g00643, Peaxi162Scf00147g01111, Peaxi162Scf00015g00241, Peaxi162Scf00026g00915, Peaxi162Scf00342t00413, Peaxi162Scf00528g00119, Peaxi162Scf00377t00041,
Peaxi162Scf00018g02019

Regulon: Peaxi162Scf01167g00015 targets
